MapMan bin: Protein modification > targeting peptide maturation > mitochondrion > IMP inner mitochondrial membrane signal peptidase heterodimer > component IMP2
Species: Populus trichocarpa
Database: MapMan bin assignment (PLAZA 5.0)
Identifier: 18.11.2.1.2
Parent bin: Protein modification > targeting peptide maturation > mitochondrion > IMP inner mitochondrial membrane signal peptidase heterodimer

Genes assigned to this bin (1):
- LOC7466066 (uncharacterized LOC7466066)
